A KEGG organism pathway
Organism: Allorhizobium ampelinum (Prokaryotes > Bacteria > Alphaproteobacteria > Allorhizobium)
Genes are placed on KEGG's reference pathway by orthology. The organism may not use every step.

[Reaction sequence 1 (genes listed for only part of it)]
1) Malonyl-[acyl-carrier protein] => Malonyl-[acp] methyl ester. Reaction R09543. No gene is listed for this step.
2) Malonyl-[acp] methyl ester => 3-Ketoglutaryl-[acp] methyl ester. Malonyl-[acp] methyl ester + Malonyl-[acyl-carrier protein] <=> 3-Ketoglutaryl-[acp] methyl ester + CO2 + Acyl-carrier protein (R10115, EC 2.3.1.179, 2.3.1.41). Catalysed by 3-oxoacyl-[acyl-carrier-protein] synthase I: fabB (Avi_0180); 3-oxoacyl-[acyl-carrier-protein] synthase II: Avi_2033, fabF (Avi_2035), fabF (Avi_1531).
3) 3-Ketoglutaryl-[acp] methyl ester => 3-Hydroxyglutaryl-[acp] methyl ester. 3-Ketoglutaryl-[acp] methyl ester + NADPH + H+ <=> 3-Hydroxyglutaryl-[acp] methyl ester + NADP+ (R10116, EC 1.1.1.100). Catalysed by 3-oxoacyl-[acyl-carrier protein] reductase: Avi_5877, Avi_5878, Avi_5308, fabG (Avi_1528), Avi_1391.
4) 3-Hydroxyglutaryl-[acp] methyl ester => Enoylglutaryl-[acp] methyl ester. 3-Hydroxyglutaryl-[acp] methyl ester <=> Enoylglutaryl-[acp] methyl ester + H2O (R10117, EC 4.2.1.59). Catalysed by 3-hydroxyacyl-[acyl-carrier-protein] dehydratase: Avi_2030, fabZ (Avi_2514).
5) Enoylglutaryl-[acp] methyl ester => Glutaryl-[acp] methyl ester. Enoylglutaryl-[acp] methyl ester + NADPH + H+ <=> Glutaryl-[acp] methyl ester + NADP+ (R10118, EC 1.3.1.10). Catalysed by enoyl-[acyl-carrier protein] reductase I: fabI (Avi_1021), fabI (Avi_0179).
6) Glutaryl-[acp] methyl ester => 3-Ketopimeloyl-[acp] methyl ester. Glutaryl-[acp] methyl ester + Malonyl-[acyl-carrier protein] <=> 3-Ketopimeloyl-[acp] methyl ester + CO2 + Acyl-carrier protein (R10119, EC 2.3.1.179, 2.3.1.41). Catalysed by 3-oxoacyl-[acyl-carrier-protein] synthase I: fabB; 3-oxoacyl-[acyl-carrier-protein] synthase II: Avi_2033, fabF.
7) 3-Ketopimeloyl-[acp] methyl ester => 3-Hydroxypimeloyl-[acp] methyl ester. 3-Ketopimeloyl-[acp] methyl ester + NADPH + H+ <=> 3-Hydroxypimeloyl-[acp] methyl ester + NADP+ (R10120, EC 1.1.1.100). Catalysed by 3-oxoacyl-[acyl-carrier protein] reductase: Avi_5877, Avi_5878, Avi_5308, fabG, Avi_1391.
8) 3-Hydroxypimeloyl-[acp] methyl ester => Enoylpimeloyl-[acp] methyl ester. 3-Hydroxypimeloyl-[acp] methyl ester <=> Enoylpimeloyl-[acp] methyl ester + H2O (R10121, EC 4.2.1.59). Catalysed by 3-hydroxyacyl-[acyl-carrier-protein] dehydratase: Avi_2030, fabZ.
9) Enoylpimeloyl-[acp] methyl ester => Pimeloyl-[acyl-carrier protein] methyl ester. Enoylpimeloyl-[acp] methyl ester + NADPH + H+ <=> Pimeloyl-[acyl-carrier protein] methyl ester + NADP+ (R10122, EC 1.3.1.10). Catalysed by enoyl-[acyl-carrier protein] reductase I: fabI.
10) Pimeloyl-[acyl-carrier protein] methyl ester => Pimeloyl-[acyl-carrier protein]. Reaction R09725. No gene is listed for this step.

[Reaction sequence 2 (genes listed for only part of it)]
1) Pimeloyl-[acyl-carrier protein] => 8-Amino-7-oxononanoate. Pimeloyl-[acyl-carrier protein] + L-Alanine <=> 8-Amino-7-oxononanoate + Acyl-carrier protein + CO2 (R10124, EC 2.3.1.47). Catalysed by 8-amino-7-oxononanoate synthase: Avi_4329.
2) New starting compound: Pimeloyl-CoA => 8-Amino-7-oxononanoate. Pimeloyl-CoA + L-Alanine <=> 8-Amino-7-oxononanoate + CoA + CO2 (R03210, EC 2.3.1.47). Catalysed by 8-amino-7-oxononanoate synthase: Avi_4329.
3) 8-Amino-7-oxononanoate => 7,8-Diaminononanoate. Reaction R03231. No gene is listed for this step.
4) 7,8-Diaminononanoate => Dethiobiotin. Reaction R03182. No gene is listed for this step.
5) Dethiobiotin => Biotin. Dethiobiotin + Sulfur donor + 2 S-Adenosyl-L-methionine + 2 e- + 2 H+ <=> Biotin + 2 L-Methionine + 2 5'-Deoxyadenosine (R01078, EC 2.8.1.6). Catalysed by biotin synthase: bioB (Avi_3108).

[Further reactions]
  Biotin => Biotinyl-5'-AMP. ATP + Biotin <=> Diphosphate + Biotinyl-5'-AMP (R01074, EC 6.3.4.15). Catalysed by BirA family transcriptional regulator, biotin operon repressor / biotin---[acetyl-CoA-carboxylase] ligase: birA (Avi_1730).
  Biotinyl-5'-AMP => Holo-[carboxylase]. Biotinyl-5'-AMP + Apo-[carboxylase] <=> AMP + Holo-[carboxylase] (R05145, EC 6.3.4.15). Catalysed by BirA family transcriptional regulator, biotin operon repressor / biotin---[acetyl-CoA-carboxylase] ligase: birA.

The pathway described above: Biotin metabolism - Allorhizobium ampelinum
KEGG pathway avi00780
Class: Metabolism > Metabolism of cofactors and vitamins
